neoxanthin biosynthesis

Organism: Daucus carota subsp. Sativus
Source: CarrotCyc enzyme list, placed on PMN pathways by enzyme name (computationally predicted pathway/genome database)

Identifier: PWY-6809
Pathway class: C40 Carotenoid Biosynthesis
Linked pathways: violaxanthin -> violaxanthin, antheraxanthin and zeaxanthin interconversion
Expected taxonomic range: Viridiplantae
References: PMID 11029576, 11094161

Summary (from the reference record of this pathway):
Neoxanthin is an allenic xanthophyll recognized as the last product of carotenoid synthesis in green plants [PMID 11029576]. Neoxanthin is believed to play two key roles: i) it is a part of the light-harvesting complex (LHC) ii) it is a precursor to the plant growth hormone abscisic acid (ABA) [PMID 11094161]. Loss of neoxanthin in parasitic plants like Cuscuta, and its impact on LHC, is under investigations [PMID 14610095]. Neoxanthin synthase catalyzes the conversion of the di-epoxidated precursor violaxanthin into trans-neoxanthin. The enzyme has been isolated from Solanum tuberosum (potato) and Solanum lycopersicum (tomato)" [PMID 11029576].

Steps:
1. violaxanthin => trans-neoxanthin (EC 5.3.99.9; RXN1F-155)
   enzyme: neoxanthin synthase, encoded by DCAR_017191, DCAR_025914
2. trans-neoxanthin => 9'-cis-neoxanthin (EC 5.2.1; RXN-8074)
   no enzyme is linked to this step in the database

Genes (2): DCAR_017191, DCAR_025914
